Corynebacterium-Pseudopelargi (paromita98/RECONSTRUCTION-OF-GENOME-SCALE-METABOLIC-MODEL): retinoate biosynthesis I
Organism: Corynebacterium pseudopelargi
3 reactions and 5 genes.

1. Retinol:NAD+ oxidoreductase (rxn01530_c0), EC 1.1.1.105
   NAD + Retinol <-> H+ + NADH + Retinal  (cytosol)
   Genes: NZ_CP033898_1_7970_8752
   KEGG R02124; MetaNetX MNXR103439

2. retinal:NAD+ oxidoreductase (rxn01529_c0), EC 1.2.1.36
   H2O + NAD + Retinal <-> 2 H+ + NADH + Tretin M  (cytosol)
   Genes: NZ_CP033898_1_149872_148382 or NZ_CP033898_1_1668525_1667101 or NZ_CP033898_1_1733882_1732407 or NZ_CP033898_1_1740708_1742141
   KEGG R02123; MetaNetX MNXR103412

3. retinal:NAD+ oxidoreductase (rxn11896_c0), EC 1.2.1.36
   H2O + NAD + 9-cis-Retinal <-> 2 H+ + NADH + 9-cis-Retinoic acid  (cytosol)
   Genes: NZ_CP033898_1_149872_148382 or NZ_CP033898_1_1668525_1667101 or NZ_CP033898_1_1733882_1732407 or NZ_CP033898_1_1740708_1742141
   KEGG R08385; MetaNetX MNXR111930

Genes: NZ_CP033898_1_149872_148382, NZ_CP033898_1_1668525_1667101, NZ_CP033898_1_1733882_1732407, NZ_CP033898_1_1740708_1742141, NZ_CP033898_1_7970_8752